Vitamin B6 metabolism - Neptunomonas japonica
KEGG pathway njp00750
Organism: Neptunomonas japonica (Prokaryotes > Bacteria > other Gammaproteobacteria > Neptunomonas)
Genes are placed on KEGG's reference pathway by orthology. The organism may not use every step.
Only part of this genome's gene assignments is listed here.
Class: Metabolism > Metabolism of cofactors and vitamins

## Pyridoxal phosphate biosynthesis, erythrose-4P => pyridoxal-P (module M00124, complete in this genome)
1. D-Erythrose 4-phosphate <=> 4-Phospho-D-erythronate. D-Erythrose 4-phosphate + NAD+ + H2O <=> 4-Phospho-D-erythronate + NADH + H+ (R01825, EC 1.2.1.72). Catalysed by D-erythrose 4-phosphate dehydrogenase: NEJAP_0293.
2. 4-Phospho-D-erythronate <=> 2-Oxo-3-hydroxy-4-phosphobutanoate. 4-Phospho-D-erythronate + NAD+ <=> 2-Oxo-3-hydroxy-4-phosphobutanoate + NADH + H+ (R04210, EC 1.1.1.290). Catalysed by erythronate-4-phosphate dehydrogenase: pdxB (NEJAP_1243).
3. 2-Oxo-3-hydroxy-4-phosphobutanoate <=> O-Phospho-4-hydroxy-L-threonine. O-Phospho-4-hydroxy-L-threonine + 2-Oxoglutarate <=> 2-Oxo-3-hydroxy-4-phosphobutanoate + L-Glutamate (R05085, EC 2.6.1.52). Catalysed by phosphoserine aminotransferase: serC (NEJAP_0884).
4. O-Phospho-4-hydroxy-L-threonine => 2-Amino-3-oxo-4-phosphonooxybutyrate. O-Phospho-4-hydroxy-L-threonine + NAD+ <=> 2-Amino-3-oxo-4-phosphonooxybutyrate + NADH + H+ (R05681, EC 1.1.1.262). Catalysed by 4-hydroxythreonine-4-phosphate dehydrogenase: pdxA (NEJAP_0778).
5. 2-Amino-3-oxo-4-phosphonooxybutyrate => 3-Amino-2-oxopropyl phosphate. 2-Amino-3-oxo-4-phosphonooxybutyrate <=> 3-Amino-2-oxopropyl phosphate + CO2 (R07406, EC 1.1.1.262). Catalysed by 4-hydroxythreonine-4-phosphate dehydrogenase: pdxA.
6. 3-Amino-2-oxopropyl phosphate => Pyridoxine phosphate. 3-Amino-2-oxopropyl phosphate + 1-Deoxy-D-xylulose 5-phosphate <=> Pyridoxine phosphate + Orthophosphate + 2 H2O (R05838, EC 2.6.99.2). Catalysed by pyridoxine 5-phosphate synthase: pdxJ (NEJAP_3016).
7. Pyridoxine phosphate => Pyridoxal phosphate. Pyridoxine phosphate + Oxygen <=> Hydrogen peroxide + Pyridoxal phosphate (R00278, EC 1.4.3.5). Catalysed by pyridoxamine 5'-phosphate oxidase: pdxH (NEJAP_3117).

## Further reactions
O-Phospho-4-hydroxy-L-threonine => 4-Hydroxy-L-threonine. O-Phospho-4-hydroxy-L-threonine + H2O <=> 4-Hydroxy-L-threonine + Orthophosphate (R05086, EC 4.2.3.1). Catalysed by threonine synthase: thrC (NEJAP_0486).
Pyridoxine <=> Pyridoxal. Pyridoxine + Oxygen <=> Pyridoxal + Hydrogen peroxide (R01711, EC 1.4.3.5). Catalysed by pyridoxamine 5'-phosphate oxidase: pdxH.
Pyridoxamine phosphate => Pyridoxal phosphate. Pyridoxamine phosphate + H2O + Oxygen <=> Pyridoxal phosphate + Ammonia + Hydrogen peroxide (R00277, EC 1.4.3.5). Catalysed by pyridoxamine 5'-phosphate oxidase: pdxH.
Pyridoxamine <=> Pyridoxal. Pyridoxamine + H2O + Oxygen <=> Pyridoxal + Ammonia + Hydrogen peroxide (R01710, EC 1.4.3.5). Catalysed by pyridoxamine 5'-phosphate oxidase: pdxH.

## Modules complete in this genome
Pyridoxal phosphate biosynthesis, erythrose-4P => pyridoxal-P (M00124)
